Organism: Sequoiadendron giganteum
Source: MapMan bin assignment (PLAZA 5.0)

Genes assigned to this bin (1):
- SEGI_14503

MapMan bin: Nutrient uptake > nitrogen assimilation > nitrate uptake system > nitrate transceptor (NRT1.1)
Identifier: 25.1.2.1
Parent bin: Nutrient uptake > nitrogen assimilation > nitrate uptake system
